One subsystem of EMBL GEMs Sphingobium lactosutens DS20, a genome-scale metabolic model of Sphingobium lactosutens DS20: 7 reactions and 7 genes.
The model file names no subsystems; reactions are grouped by the subsystem or pathway that their identifiers have in BiGG, VMH, KEGG or MetaCyc, so a group may be only a fragment of its pathway.

reaction | equation | compartment | EC | gene rule | PMID
4 hydroxyphenylacetate 3 monooxygenase FADH2 | FADH2 + O2 + 4-Hydroxyphenylacetate => FAD + H2O + 3-4-Dihydroxyphenylacetate | cytosol | 1.14.14.9 | - | -
3 4 dihydroxyphenylacetate 2 3 dioxygenase | O2 + 3-4-Dihydroxyphenylacetate => H+ + 2-Hydroxy-5-carboxymethylmuconate-Semialdehyde | cytosol | 1.13.11.15 | WP_021228200.1 | -
4 carboxy 2 hydroxymuconate 6 semialdehyde dehydrogenase | H2O + NAD+ + 2-Hydroxy-5-carboxymethylmuconate-Semialdehyde => 2 H+ + NADH + 5-Carboxymethyl-2-hydroxymuconate | cytosol | 1.2.1.60 | WP_021228199.1 | -
5 carboxymethyl 2 hydroxymuconate delta isomerase | 5-Carboxymethyl-2-hydroxymuconate => 5-Carboxy-2-oxohept-3-enedioate | cytosol | 5.3.3.10 | WP_021225612.1 | -
5 carboxy 2 oxohept 3 enedioate decarboxylation | H+ + 5-Carboxy-2-oxohept-3-enedioate => CO2 + 2-Hydroxyhepta-2-4-dienedioate | cytosol | - | WP_021225044.1 or WP_031299009.1 | -
2hh24dd hydratase | H2O + 2-Hydroxyhepta-2-4-dienedioate => 4-Hydroxy-2-ketopimelate | cytosol | - | WP_021228204.1 | -
4h2kpi Lyase | 4-Hydroxy-2-ketopimelate => Pyruvate + Succinic semialdehyde | cytosol | 4.1.2.52 | WP_021228205.1 | -

Subsystem: 4 hydroxyphenylacetate catabolism